Organism: Helicobacter mehlei. Proteins placed by automatic annotation (unreviewed entries).

Member: ribonucleoside-diphosphate reductase (EC 1.17.4.1). Genes: FNE76_07175 (A0A553UK74), FNE76_04300 (A0A553UWG7)
  a 2'-deoxyribonucleoside 5'-diphosphate + [thioredoxin]-disulfide + H2O = a ribonucleoside 5'-diphosphate + [thioredoxin]-dithiol [RHEA:23252]

Pathway: DNA replication (genetic information processing) in Helicobacter mehlei.
